MapMan bin: RNA processing > mRNA sequestration > mRNA-binding regulatory factor (UBP1)
Species: Oryza alta
Database: MapMan bin assignment (PLAZA 5.0)
Identifier: 16.8.3
Parent bin: RNA processing > mRNA sequestration

Genes assigned to this bin (6):
- GWHGAZTO012759
- GWHGAZTO045026
- GWHGAZTO049356
- GWHGAZTO064785
- GWHGAZTO092542
- GWHGAZTO095978
